Williamsia_sp__Leaf354_SEED_model (roschlec/phdproject): Riboflavin metabolism
Organism: Williamsia sp. Leaf354
9 reactions and 7 genes.
The model file names no subsystems; reactions are grouped by the subsystem or pathway that their identifiers have in BiGG, VMH, KEGG or MetaCyc, so a group may be only a fragment of its pathway.

1. D ribulose 5 phosphate formate lyase L 3 4 dihydroxybutan 2 one 4 phosphate forming (rxn05040_c0), EC 4.1.99.12
   D-Ribulose5-phosphate => Formate + H+ + 3-4-dihydroxy-2-butanone4-phosphate  (cytosol_0)
   Genes: fig|1736349.4.peg.1934 and fig|1736349.4.peg.1934

2. 5 amino 6 D ribitylaminouracil butanedionetransferase (rxn03080_c0), EC 2.5.1.78
   4--1-D-Ribitylamino-5-aminouracil + 3-4-dihydroxy-2-butanone4-phosphate <=> 2 H2O + Phosphate + H+ + 6-7-Dimethyl-8--1-D-ribityllumazine  (cytosol_0)
   Genes: fig|1736349.4.peg.1933

3. 6 7 Dimethyl 8 1 D ribityllumazine 6 7 dimethyl 8 1 D ribityllumazine 2 3 butanediyltransferase (rxn00048_c0), EC 2.5.1.9
   H+ + 2 6-7-Dimethyl-8--1-D-ribityllumazine => Riboflavin + 4--1-D-Ribitylamino-5-aminouracil  (cytosol_0)
   Genes: fig|1736349.4.peg.1935

4. ATP:riboflavin 5'-phosphotransferase (rxn00392_c0), EC 2.7.1.26
   ATP + Riboflavin <=> ADP + FMN + H+  (cytosol_0)
   Genes: fig|1736349.4.peg.2122 and fig|1736349.4.peg.2122

5. ATP:FMN adenylyltransferase (rxn00122_c0), EC 2.7.7.2
   ATP + FMN => PPi + FAD  (cytosol_0)
   Genes: fig|1736349.4.peg.2122 and fig|1736349.4.peg.2122

6. GTP 7 8 8 9 dihydrolase diphosphate forming (rxn00300_c0), EC 3.5.4.25
   3 H2O + GTP => PPi + Formate + 3 H+ + 2,5-Diamino-6-(5'-phosphoribosylamino)-4-pyrimidineone  (cytosol_0)
   Genes: fig|1736349.4.peg.1934

7. 2 5 Diamino 6 hydroxy 4 5 phosphoribosylamino pyrimidine 2 aminohydrolase (rxn02475_c0), EC 3.5.4.26
   H2O + H+ + 2,5-Diamino-6-(5'-phosphoribosylamino)-4-pyrimidineone => NH3 + 5-Amino-6--5-phosphoribosylaminouracil  (cytosol_0)
   Genes: (fig|1736349.4.peg.1937 and fig|1736349.4.peg.1937) or (fig|1736349.4.peg.4174 or fig|1736349.4.peg.4175)

8. 5-amino-6-(5-phosphoribitylamino)uracil:NADP+ 1'-oxidoreductase (rxn02474_c0), EC 1.1.1.193
   NADP + 5-Amino-6--5-phosphoribitylaminouracil <=> NADPH + H+ + 5-Amino-6--5-phosphoribosylaminouracil  (cytosol_0)
   Genes: fig|1736349.4.peg.1937 or fig|1736349.4.peg.1937

9. pyrimidine phosphatase (rxn05039_c0), EC 3.1.3.-, 3.1.3.104
   5-Amino-6--5-phosphoribitylaminouracil + H2O => 4--1-D-Ribitylamino-5-aminouracil + Phosphate  (cytosol_0)
   Genes: unknown gene

Genes: fig|1736349.4.peg.1934, fig|1736349.4.peg.2122, fig|1736349.4.peg.1933, fig|1736349.4.peg.1935, fig|1736349.4.peg.1937, fig|1736349.4.peg.4174, fig|1736349.4.peg.4175